Alanine and Aspartate Metabolism in Bartonella australis Aust NH1
Subsystem of EMBL GEMs Bartonella australis Aust NH1, a genome-scale metabolic model of Bartonella australis Aust NH1. It holds 6 reactions and 3 genes.
The model file names no subsystems; reactions are grouped by the subsystem or pathway that their identifiers have in BiGG, VMH, KEGG or MetaCyc, so a group may be only a fragment of its pathway.

reaction | equation | compartment | EC | gene rule | PMID
ALAR: Alanine racemase | L-Alanine <=> D-Alanine | cytosol | 5.1.1.1 | WP_015398381.1 | -
ASADi: Aspartate semialdehyde dehydrogenase  irreversible | 4-Phospho-L-aspartate + H+ + NADPH => L-Aspartate 4-semialdehyde + NADP+ + Phosphate | cytosol | 1.2.1.11 | - | -
ASNNpp: L-asparaginase | L-Asparagine + H2O => L-Aspartate + Ammonium | periplasm | 3.5.1.38 | WP_015397536.1 | -
ASNN: L-asparaginase | L-Asparagine + H2O => L-Aspartate + Ammonium | cytosol | 3.5.1.38 | WP_015397536.1 | -
ASNS2: Asparagine synthetase | L-Aspartate + ATP + Ammonium => AMP + L-Asparagine + H+ + Diphosphate | cytosol | 6.3.1.1 | WP_015397536.1 | -
ASPTA: Aspartate transaminase | 2-Oxoglutarate + L-Aspartate <=> L-Glutamate + Oxaloacetate | cytosol | 2.6.1.1 | WP_015398251.1 | -